Protein translocation > nucleus
Aquilegia oxysepala, MapMan bin assignment (PLAZA 5.0)

Identifier: 23.5
Parent bin: Protein translocation
Child terms with annotated genes: Protein translocation > nucleus > nucleocytoplasmic transport (71)

Protein translocation > nucleus > nucleocytoplasmic transport (71):
Aqoxy2G03945, Aqoxy7G04006, Aqoxy7G02400, Aqoxy5G03770, Aqoxy5G04165, Aqoxy4G02586, Aqoxy7G01805, Aqoxy3G03310, Aqoxy6G00507, Aqoxy179s001, Aqoxy6G00235, Aqoxy6G01650, Aqoxy1G00464, Aqoxy4G02218, Aqoxy5G04306, Aqoxy5G01985_Aqoxy5G01986, Aqoxy1G00933, Aqoxy7G03746, Aqoxy5G03772, Aqoxy3G04204, Aqoxy7G02046, Aqoxy3G01734, Aqoxy37s001, Aqoxy3G01756, Aqoxy7G02178,
Aqoxy7G00067, Aqoxy7G02039, Aqoxy3G02006, Aqoxy2G00836, Aqoxy5G00851, Aqoxy3G03179, Aqoxy2G02567, Aqoxy2G00226, Aqoxy1G01362, Aqoxy7G03899, Aqoxy2G02821, Aqoxy5G01104, Aqoxy7G04073, Aqoxy2G03334, Aqoxy2G03671, Aqoxy3G00421, Aqoxy2G03095, Aqoxy5G03217, Aqoxy1G01439, Aqoxy7G03757, Aqoxy5G03824, Aqoxy1G01517, Aqoxy7G03079, Aqoxy7G04017, Aqoxy7G01469,
Aqoxy5G04284, Aqoxy5G01417, Aqoxy4G00207, Aqoxy7G03241, Aqoxy2G01068, Aqoxy4G03002, Aqoxy1G00107, Aqoxy2G02407, Aqoxy2G00627, Aqoxy7G03430, Aqoxy4G00755, Aqoxy2G00131, Aqoxy3G01996, Aqoxy5G03416, Aqoxy3G04211, Aqoxy6G01881, Aqoxy7G02518, Aqoxy1G00609, Aqoxy3G01575, Aqoxy1G03671, Aqoxy5G03325
